GDP-L-fucose biosynthesis via de novo pathway in Celeribacter ethanolicus

Class: Nucleotide-sugar biosynthesis. Proteins placed by automatic annotation (unreviewed entries).

Sub-pathway: GDP-L-fucose from GDP-alpha-D-mannose
Step 2 of 2: GDP-L-fucose synthase (EC 1.1.1.271). Genes: fcl (CEW89_11500, A0A291GDL7)
  GDP-beta-L-fucose + NADP(+) = GDP-4-dehydro-alpha-D-rhamnose + NADPH + H(+) [RHEA:18885]
